N-acetylneuraminate degradation in Segatella oris C735

Class: Amino-sugar metabolism. Proteins placed by automatic annotation (unreviewed entries).

Sub-pathway: D-fructose 6-phosphate from N-acetylneuraminate
Step 5 of 5: glucosamine-6-phosphate deaminase (EC 3.5.99.6). Genes: nagB (HMPREF0665_01374, D7NCV9)
  alpha-D-glucosamine 6-phosphate + H2O = beta-D-fructose 6-phosphate + NH4(+) [RHEA:12172]
